A KEGG organism pathway
Organism: Sulfurisphaera ohwakuensis (Prokaryotes > Archaea > Thermoproteota > Sulfurisphaera)
Projected from a reference pathway through KEGG orthologs, so not all of it need apply to this organism.

[Reactions]
  Glucosylceramide => N-Acylsphingosine. Glucosylceramide + H2O <=> D-Glucose + N-Acylsphingosine (R01498, EC 3.2.1.45). Catalysed by non-lysosomal glucosylceramidase: D1869_04640.
  Lactosylceramide => Glucosylceramide. Lactosylceramide + H2O <=> Glucosylceramide + D-Galactose (R03355, EC 3.2.1.23). Catalysed by beta-galactosidase: D1869_03800.
  D-Glucosylsphingosine => Sphingosine. D-Glucosylsphingosine + H2O <=> D-Glucose + Sphingosine (R13178, EC 3.2.1.45). Catalysed by non-lysosomal glucosylceramidase: D1869_04640.

This pathway is Sphingolipid metabolism - Sulfurisphaera ohwakuensis.
KEGG pathway soh00600
Class: Metabolism > Lipid metabolism
